RNA degradation - Brachybacterium vulturis
KEGG pathway brz03018
Organism: Brachybacterium vulturis (Prokaryotes > Bacteria > Actinomycetota > Brachybacterium)
Projected from a reference pathway through KEGG orthologs, so not all of it need apply to this organism.
Only part of this genome's gene assignments is listed here.
Class: Genetic Information Processing > Folding, sorting and degradation

The correct processing, quality control and turnover of cellular RNA molecules are critical to many aspects in the expression of genetic information. In eukaryotes, two major pathways of mRNA decay exist and both pathways are initiated by poly(A) shortening of the mRNA. In the 5' to 3' pathway, this is followed by decapping which then permits the 5' to 3' exonucleolytic degradation of transcripts. In the 3' to 5' pathway, the exosome, a large multisubunit complex, plays a key role. The exosome exists in archaeal cells, too. In bacteria, endoribonuclease E, a key enzyme involved in RNA decay and processing, organizes a protein complex called degradosome. RNase E or R interacts with the phosphate-dependent exoribonuclease polynucleotide phosphorylase, DEAD-box helicases, and additional factors in the RNA-degrading complex.

## Genes
CFK38_14295: polyribonucleotide nucleotidyltransferase [K00962; EC 2.7.7.8]
CFK38_02880: CCA tRNA nucleotidyltransferase [K00970; EC 2.7.7.19]
CFK38_12840: phosphopyruvate hydratase [K01689; EC 4.2.1.11]
CFK38_09445: recombinase RecQ [K03654; EC 5.6.2.4]
recQ (CFK38_09900): DNA helicase RecQ [K03654; EC 5.6.2.4]
CFK38_13450: molecular chaperone DnaK [K04043]
groL (CFK38_15170): chaperonin GroEL [K04077; EC 5.6.1.7]
groL (CFK38_15660): chaperonin GroEL [K04077; EC 5.6.1.7]
CFK38_12560: ATP-dependent RNA helicase [K05592; EC 5.6.2.7]
CFK38_09755: ribonuclease E/G [K08300; EC 3.1.26.12]
CFK38_03960: RNase J family beta-CASP ribonuclease [K12574; EC 3.1.-.-]
ppk2 (CFK38_06730): polyphosphate kinase 2 [K22468; EC 2.7.4.34]
